Organism: Pseudodesulfovibrio piezophilus C1TLV30. Proteins placed by automatic annotation (unreviewed entries).

Sub-pathway: L-glutamate from L-proline
Step 2 of 2: L-glutamate gamma-semialdehyde dehydrogenase (EC 1.2.1.88). Genes: BN4_20509 (M1WL18)
  L-glutamate 5-semialdehyde + NAD(+) + H2O = L-glutamate + NADH + 2 H(+) [RHEA:30235]

Pathway: L-proline degradation into L-glutamate (amino-acid degradation) in Pseudodesulfovibrio piezophilus C1TLV30.
